One subsystem of EMBL GEMs Lysobacter daejeonensis GH1 9, a genome-scale metabolic model of Lysobacter daejeonensis GH1 9: 14 reactions and 12 genes.
The model file names no subsystems; reactions are grouped by the subsystem or pathway that their identifiers have in BiGG, VMH, KEGG or MetaCyc, so a group may be only a fragment of its pathway.

reaction | equation | compartment | EC | gene rule | PMID
Adenosylhomocysteinase | S-Adenosyl-L-homocysteine + H2O <-> Adenosine + L-Homocysteine | cytosol | 3.3.1.1 | WP_036135540.1 | -
Cystathionine beta synthase | L-Homocysteine + L-Serine -> L-Cystathionine + H2O | cytosol | 4.2.1.22 | WP_036135883.1 | -
Cystathionine g lyase | L-Cystathionine + H2O -> 2-Oxobutanoate + L-Cysteine + Ammonium | cytosol | 4.4.1.1 | WP_036135885.1 | -
O-succinylhomoserine lyase (L-cysteine) | L-Cysteine + O-Succinyl-L-homoserine -> L-Cystathionine + H+ + Succinate | cytosol | 2.5.1.48 | WP_036135491.1 | -
Methionine synthase | 5-Methyltetrahydrofolate + L-Homocysteine -> H+ + L-Methionine + 5,6,7,8-Tetrahydrofolate | cytosol | 2.1.1.13 | WP_036136159.1 | -
Methionine adenosyltransferase | ATP + H2O + L-Methionine -> S-Adenosyl-L-methionine + Phosphate + Diphosphate | cytosol | 2.5.1.6 | WP_036135538.1 | -
Methionine oxidation (spontaneous) | Hydrogen peroxide + L-Methionine -> H2O + L-Methionine Sulfoxide | cytosol | - | none (spontaneous) | -
L-methionine-S-oxide reductase | L-Methionine Sulfoxide + Reduced thioredoxin -> H2O + L-Methionine + Oxidized thioredoxin | cytosol | 1.8.4.14 | (WP_036134101.1 and WP_036138351.1) or (WP_036138351.1 and WP_036140492.1) | -
Methionine oxidation 2 (spontaneous) | Hydrogen peroxide + L-Methionine -> H2O + L-methionine-R-sulfoxide | cytosol | - | none (spontaneous) | -
L-methionine-R-sulfoxide reductase | L-methionine-R-sulfoxide + Reduced thioredoxin -> H2O + L-Methionine + Oxidized thioredoxin | cytosol | 1.8.4.14 | WP_036138303.1 or (WP_036134101.1 and WP_036138303.1) or (WP_036138303.1 and WP_036140492.1) | -
METS | 5-Methyltetrahydrofolate + L-Homocysteine -> L-Methionine + 5,6,7,8-Tetrahydrofolate | cytosol | 2.1.1.13 | WP_036136159.1 | -
Homoserine O trans acetylase | Acetyl-CoA + L-Homoserine <-> CoA + O Acetyl L homoserine | cytosol | 2.3.1.31 | WP_036135062.1 or WP_052107929.1 | -
O acetylhomoserine  thiol  lyase | Hydrogen sulfide + O Acetyl L homoserine -> Acetate + H+ + L-Homocysteine | cytosol | 2.5.1.49 | - | -
Homoserine O-succinyltransferase | L-Homoserine + Succinyl-CoA -> CoA + O-Succinyl-L-homoserine | cytosol | 2.3.1.46 | - | -

Genes: WP_036135540.1, WP_036135885.1, WP_036135883.1, WP_036135062.1, WP_052107929.1, WP_036135538.1, WP_036136159.1, WP_036134101.1, WP_036138351.1, WP_036140492.1, WP_036138303.1, WP_036135491.1

Subsystem: Methionine Metabolism